Phospholipid biosynthesis in Tissierella Yu-01

Genome GCF_029537395.1 (Tissierellia); 5 of 8 orthologous groups present.

- PlsC, 1-acyl-sn-glycerol-3-phosphate acyltransferase (COG0204; EC 2.3.1.51): P3962_RS03955 (WP_277721011.1, 190 aa)
- Cls, Phosphatidylserine/phosphatidylglycerophosphate/cardiolipin synthase (COG1502; EC 2.7.8.8): P3962_RS03300 (WP_277720880.1, 282 aa), P3962_RS06940 (WP_277721568.1, 485 aa), P3962_RS14215 (WP_277720137.1, 508 aa)
- PgsA, Phosphatidylglycerophosphate synthase (COG0558; EC 2.7.8.5): P3962_RS04085 (WP_277721037.1, 181 aa), P3962_RS04980 (WP_277721196.1, 183 aa)
- PgpA, Phosphatidylglycerophosphatase A (COG1267; EC 3.1.3.27): P3962_RS08965 (WP_277719078.1, 171 aa)
- PgpB, Membrane-associated phospholipid phosphatase (COG0671; EC 3.1.3.27): P3962_RS06765 (WP_277721535.1, 185 aa), P3962_RS07545 (WP_277721689.1, 202 aa)
Not found in this genome: PlsB (COG2937), CdsA (COG0575), Psd (COG0688)
